# Chromatin organisation > DNA methylation > RNA-directed DNA methylation (RdDM) pathway > downstream SUVH-DNAJ methylation reader complex > chaperone component DNAJ1/2

Organism: Lonicera japonica
Source: MapMan bin assignment (PLAZA 5.0)

Genes assigned to this bin (5):
- Lj4C89T1
- Lj4P718T20
- Lj4P736T31
- Lj5C231T2
- Lj9C348T9

Identifier: 12.5.1.16.2
Parent bin: Chromatin organisation > DNA methylation > RNA-directed DNA methylation (RdDM) pathway > downstream SUVH-DNAJ methylation reader complex
